AGORA2 Anaerotruncus colihominis ERR171260: Vitamin B6 metabolism
Organism: Anaerotruncus colihominis ERR171260
7 reactions and 5 genes.

1. Erythrose 4-phosphate dehydrogenase, EC 1.2.1.72
   D-Erythrose 4-phosphate + H2O + NAD+ <=> 4-Phospho-D-erythronate + 2 H+ + NADH  (cytosol)
   Genes: ERR171260.contigs.RAST.CDS.3528

2. Pyridoxine biosynthesis glutamine amidotransferase, EC 2.4.2.-
   Glyceraldehyde 3-phosphate + L-glutamine + D-ribulose 5-phosphate(2-) => L-glutamate + 3 H2O + H+ + phosphate + Pyridoxal 5-phosphate  (cytosol)

3. O-Phospho-4-hydroxy-L-threonine:2-oxoglutarate aminotransferase, EC 2.6.1.52
   L-glutamate + 2-Oxo-3-hydroxy-4-phosphobutanoate <=> 2-Oxoglutarate + O-Phospho-4-hydroxy-L-threonine  (cytosol)
   Genes: ERR171260.contigs.RAST.CDS.1421

4. 4-Hydroxy-L-threonine synthase, EC 4.2.3.1
   H2O + O-Phospho-4-hydroxy-L-threonine => 4-Hydroxy-L-threonine + phosphate  (cytosol)
   Genes: ERR171260.contigs.RAST.CDS.1340

5. Pyridoxamine Kinase, EC 2.7.1.35
   ATP + Pyridoxamine => ADP + H+ + Pyridoxamine 5-phosphate  (cytosol)
   Genes: ERR171260.contigs.RAST.CDS.847 or ERR171260.contigs.RAST.CDS.3607

6. Pyridoxal Kinase, EC 2.7.1.35
   ATP + Pyridoxal => ADP + H+ + Pyridoxal 5-phosphate  (cytosol)
   Genes: ERR171260.contigs.RAST.CDS.847 or ERR171260.contigs.RAST.CDS.3607

7. Pyridoxine Kinase, EC 2.7.1.35
   ATP + Pyridoxine => ADP + H+ + Pyridoxine 5-phosphate  (cytosol)
   Genes: ERR171260.contigs.RAST.CDS.3607 or ERR171260.contigs.RAST.CDS.847